A KEGG organism pathway
Organism: Sphaerotilus microaerophilus (Prokaryotes > Bacteria > Betaproteobacteria > Sphaerotilus)
Genes are placed on KEGG's reference pathway by orthology. The organism may not use every step.

Interactions and regulation (reference wiring, genes placed by orthology)
Key: -> activation, -| inhibition, => induced expression, =| repressed expression, --- binding, -+- dissociation, ..> indirect effect, -/- lost interaction, ... state change.
beta-Lactam antibiotics -| mrcA/CATMQ487_13730 [mrcA]; mrdA; ftsI; the complex of nolG group (nolG, CATMQ487_08560 [acrB], CATMQ487_09500 [acrB], CATMQ487_16090 [acrB], CATMQ487_47940 [acrB]) + CATMQ487_08550 [acrA] group (CATMQ487_08550 [acrA], CATMQ487_09490 [acrA], CATMQ487_16080 [acrA], CATMQ487_21980 [acrA], CATMQ487_47930 [acrA]) + cyaE group (cyaE, CATMQ487_21940 [tolC], CATMQ487_08570 [oprM], CATMQ487_09740 [oprM], CATMQ487_43210 [oprM])
beta-Lactam antibiotics -> CATMQ487_04930 [ampG] (indirect effect)
CATMQ487_04930 [ampG] -> nagZ (indirect effect)

Genes
CATMQ487_04930: MFS transporter [K08218]
nagZ (CATMQ487_12760): (GenBank) beta-hexosaminidase [K01207; EC 3.2.1.52]
CATMQ487_08550: membrane protein [K03585]
CATMQ487_09490: secretion protein HlyD [K03585]
CATMQ487_16080: RND transporter [K03585]
CATMQ487_21980: hypothetical protein [K03585]
CATMQ487_47930: hemolysin D [K03585]
CATMQ487_08560: multidrug efflux RND transporter permease subunit [K18138]
CATMQ487_09500: acriflavin resistance protein [K18138]
CATMQ487_16090: nodulation protein NolG [K18138]
nolG (CATMQ487_21970): (GenBank) nodulation protein NolG [K18138]
CATMQ487_47940: multidrug transporter AcrB [K18138]
CATMQ487_08570: adeC/adeK/oprM family multidrug efflux complex outer membrane factor [K18139]
CATMQ487_09740: RND transporter [K18139]
CATMQ487_43210: outer membrane protein [K18139]
CATMQ487_21940: outer membrane protein [K12340]
cyaE (CATMQ487_50200): (GenBank) protein CyaE [K12340]
CATMQ487_13730: penicillin-binding protein 1A [K05366; EC 2.4.99.28, 3.4.16.4]
mrcA (CATMQ487_25760): (GenBank) penicillin-binding protein 1A [K05366; EC 2.4.99.28, 3.4.16.4]
mrdA (CATMQ487_11750): (GenBank) penicillin-binding protein [K05515; EC 3.4.16.4]
ftsI (CATMQ487_11940): (GenBank) peptidoglycan synthetase FtsI [K03587; EC 3.4.16.4]

The pathway described above: beta-Lactam resistance - Sphaerotilus microaerophilus
KEGG pathway smio01501
Class: Human Diseases > Drug resistance: antimicrobial
